MapMan bin: RNA biosynthesis > DNA-dependent RNA polymerase (Pol) complexes > Pol I-V shared regulatory components > subunit 7
Species: Miscanthus sinensis
Database: MapMan bin assignment (PLAZA 5.0)
Identifier: 15.1.6.5
Parent bin: RNA biosynthesis > DNA-dependent RNA polymerase (Pol) complexes > Pol I-V shared regulatory components

Genes assigned to this bin (5):
- Misin05G060800
- Misin16G060000
- Misin17G133900
- Misin16G133500
- Misin17G065900
